Carnitine biosynthesis in Lonchura striata

Class: Amine and polyamine biosynthesis. Proteins placed by automatic annotation (unreviewed entries).

Member: trimethyllysine dioxygenase (EC 1.14.11.8). Genes: TMLHE (RLOC_00011201, A0A218UDJ2)
  N(6),N(6),N(6)-trimethyl-L-lysine + 2-oxoglutarate + O2 = (3S)-3-hydroxy-N(6),N(6),N(6)-trimethyl-L-lysine + succinate + CO2 [RHEA:14181]
Member: gamma-butyrobetaine dioxygenase (EC 1.14.11.1). Genes: BBOX1 (RLOC_00010272, A0A218UGP3)
  4-(trimethylamino)butanoate + 2-oxoglutarate + O2 = carnitine + succinate + CO2 [RHEA:24028]
